Organism: Roseomonas mucosa. Proteins placed by automatic annotation (unreviewed entries).

Other members. Genes: efp (APZ41_021775, A0A1S8CZS8)

Pathway: polypeptide chain elongation (protein biosynthesis) in Roseomonas mucosa.
